5-phospho-alpha-D-ribose 1-diphosphate biosynthesis in Citricoccus muralis

Class: Metabolic intermediate biosynthesis. Proteins placed by automatic annotation (unreviewed entries).

Sub-pathway: 5-phospho-alpha-D-ribose 1-diphosphate from D-ribose 5-phosphate (route I)
Step 1 of 1: ribose-phosphate diphosphokinase (EC 2.7.6.1). Genes: prs (C8E99_0201, A0A3D9L7V4)
  D-ribose 5-phosphate + ATP = 5-phospho-alpha-D-ribose 1-diphosphate + AMP + H(+) [RHEA:15609]
